# Base excision repair - Rhizobium esperanzae
KEGG pathway rez03410
Organism: Rhizobium esperanzae (Prokaryotes > Bacteria > Alphaproteobacteria > Rhizobium)
Genes are placed on KEGG's reference pathway by orthology. The organism may not use every step.
Class: Genetic Information Processing > Replication and repair

Genes:
  AMJ99_CH03960: endonuclease III family protein [K10773; EC 3.2.2.-, 4.2.99.18]
  ung (AMJ99_CH03493): uracil-DNA glycosylase [K03648; EC 3.2.2.27]
  mutY (AMJ99_CH01013): A/G-specific adenine glycosylase [K03575; EC 3.2.2.31]
  AMJ99_CH03598: 3-methyladenine DNA glycosylase protein [K03652; EC 3.2.2.21]
  mutM (AMJ99_CH00368): bifunctional DNA-formamidopyrimidine glycosylase/DNA-(apurinic or apyrimidinic site) lyase [K10563; EC 3.2.2.23, 4.2.99.18]
  AMJ99_CH04058: HhH-GPD domain-containing protein [K01247; EC 3.2.2.21]
  tag (AMJ99_CH00834): DNA-3-methyladenine glycosylase [K01246; EC 3.2.2.20]
  AMJ99_CH03179: uracil-DNA glycosylase-like protein [K21929; EC 3.2.2.27]
  AMJ99_CH01419: uracil-DNA glycosylase-like protein [K21929; EC 3.2.2.27]
  AMJ99_PC00238: uracil-DNA glycosylase-like protein [K21929; EC 3.2.2.27]
  AMJ99_CH04246: exodeoxyribonuclease III xth protein [K01142; EC 3.1.11.2]
  xthA (AMJ99_CH01938): exodeoxyribonuclease III [K01142; EC 3.1.11.2]
  AMJ99_CH01850: exodeoxyribonuclease III xth protein [K01142; EC 3.1.11.2]
  polA (AMJ99_CH00157): DNA polymerase I [K02335; EC 2.7.7.7]
  recJ (AMJ99_CH02014): single-stranded-DNA-specific exonuclease [K07462; EC 3.1.-.-]
  ligA (AMJ99_CH02999): DNA ligase (NAD(+)) [K01972; EC 6.5.1.2]
